FMN biosynthesis in Kitasatospora setae KM-6054

Class: Cofactor biosynthesis. Proteins placed by automatic annotation (unreviewed entries).

Sub-pathway: FMN from riboflavin (ATP route)
Step 1 of 1: riboflavin kinase (EC 2.7.1.26); FAD synthase (EC 2.7.7.2). Genes: ribF (KSE_53160, E4NHW2)
  riboflavin + ATP = FMN + ADP + H(+) [RHEA:14357]
  FMN + ATP + H(+) = FAD + diphosphate [RHEA:17237]
